KBase model GCF_000023745.1: Propanoate metabolism
Organism: Methylovorus glucosotrophus SIP3-4
3 reactions and 1 gene.
The model file names no subsystems; reactions are grouped by the subsystem or pathway that their identifiers have in BiGG, VMH, KEGG or MetaCyc, so a group may be only a fragment of its pathway.

- PPi + Propionyladenylate → ATP + Propionate in the cytosol. ATP:propanoate adenylyltransferase (EC 6.2.1.1, 6.2.1.17), encoded by MSIP34_RS08020.
- ATP + CoA + Propionate ⇌ ADP + Phosphate + Propionyl-CoA in the cytosol. Propanoate:CoA ligase (ADP-forming) (EC 6.2.1.13), encoded by MSIP34_RS08020.
- CoA + Propionyladenylate → AMP + H+ + Propionyl-CoA in the cytosol. Propionyladenylate:CoA propionyltransferase (EC 6.2.1.1, 6.2.1.17), encoded by MSIP34_RS08020.